# Cell wall organisation > hemicellulose > arabinogalactan

Organism: Arabidopsis thaliana
Source: MapMan bin assignment (MapMan store resource 532)

Cell wall organisation > hemicellulose > arabinogalactan > biosynthesis (16):
- AT1G05170 (Galactosyltransferase family protein)
- AT1G08280 (Glycosyltransferase family 29 (sialyltransferase) family protein)
- AT1G11730 (Galactosyltransferase family protein)
- AT1G32930 (Galactosyltransferase family protein)
- AT1G33430 (Galactosyltransferase family protein)
- AT1G53290 (Galactosyltransferase family protein)
- AT1G70630 (Nucleotide-diphospho-sugar transferase family protein)
- AT1G77810 (Galactosyltransferase family protein)
- AT2G26100 (Galactosyltransferase family protein)
- AT2G32430 (Galactosyltransferase family protein)
- AT2G37585 (Core-2/I-branching beta-1,6-N-acetylglucosaminyltransferase family protein)
- AT3G14960 (Galactosyltransferase family protein)
- AT4G26940 (Galactosyltransferase family protein)
- AT5G15050 (Core-2/I-branching beta-1,6-N-acetylglucosaminyltransferase family protein)
- AT5G39990 (Core-2/I-branching beta-1,6-N-acetylglucosaminyltransferase family protein)
- DD46 (Galactosyltransferase family protein)

Cell wall organisation > hemicellulose > arabinogalactan > modification (2):
AT5G67540, AT3G49880

Identifier: 21.2.5
Parent bin: Cell wall organisation > hemicellulose
Child terms with annotated genes: Cell wall organisation > hemicellulose > arabinogalactan > biosynthesis (16); Cell wall organisation > hemicellulose > arabinogalactan > modification (2)
